Organism: Kribbella albertanoniae. Proteins placed by automatic annotation (unreviewed entries).

Sub-pathway: ppGpp from GTP
Step 1 of 2: GTP diphosphokinase (EC 2.7.6.5). Genes: E1261_04525 (A0A4R4QFD1)
  GTP + ATP = guanosine 3'-diphosphate 5'-triphosphate + AMP [RHEA:22088]

Pathway: ppGpp biosynthesis (purine metabolism) in Kribbella albertanoniae.
